L-lysine biosynthesis via DAP pathway in Allostigmatella erecta

Class: Amino-acid biosynthesis. Proteins placed by automatic annotation (unreviewed entries).

Sub-pathway: (S)-tetrahydrodipicolinate from L-aspartate
Step 1 of 4: aspartate kinase (EC 2.7.2.4). Genes: SAMN05443639_101779 (A0A1I0AQZ0), SAMN05443639_102106 (A0A1I0CG63), SAMN05443639_107116 (A0A1I0JBA4), SAMN05443639_10937 (A0A1I0K539)
  L-aspartate + ATP = 4-phospho-L-aspartate + ADP [RHEA:23776]
Step 3 of 4: 4-hydroxy-tetrahydrodipicolinate synthase (EC 4.3.3.7). Genes: dapA (SAMN05443639_102661, A0A1I0DTY9)
  L-aspartate 4-semialdehyde + pyruvate = (2S,4S)-4-hydroxy-2,3,4,5-tetrahydrodipicolinate + H2O + H(+) [RHEA:34171]
Step 4 of 4: 4-hydroxy-tetrahydrodipicolinate reductase (EC 1.17.1.8). Genes: dapB (SAMN05443639_102660, A0A1I0DSR2)
  (S)-2,3,4,5-tetrahydrodipicolinate + NADP(+) + H2O = (2S,4S)-4-hydroxy-2,3,4,5-tetrahydrodipicolinate + NADPH + H(+) [RHEA:35331]
  (S)-2,3,4,5-tetrahydrodipicolinate + NAD(+) + H2O = (2S,4S)-4-hydroxy-2,3,4,5-tetrahydrodipicolinate + NADH + H(+) [RHEA:35323]

Sub-pathway: DL-2,6-diaminopimelate from LL-2,6-diaminopimelate
Step 1 of 1: diaminopimelate epimerase (EC 5.1.1.7). Genes: dapF (SAMN05443639_103549, A0A1I0FT15)
  (2S,6S)-2,6-diaminopimelate = meso-2,6-diaminopimelate [RHEA:15393]

Sub-pathway: L-lysine from DL-2,6-diaminopimelate
Step 1 of 1: diaminopimelate decarboxylase (EC 4.1.1.20). Genes: lysA (SAMN05443639_102662, A0A1I0DS69)
  meso-2,6-diaminopimelate + H(+) = L-lysine + CO2 [RHEA:15101]

Not placed at a step:
Other members. Genes: SAMN05443639_11719 (A0A1I0L0Z0)
